Organism: Schrenkiella parvula
Source: MapMan bin assignment (PLAZA 5.0)

Genes assigned to this bin (1):
- Sp3g29130

MapMan bin: RNA processing > organelle machinery > pre-mRNA splicing > plastidial RNA splicing > splicing factor (OTP51)
Identifier: 16.11.4.1.4
Parent bin: RNA processing > organelle machinery > pre-mRNA splicing > plastidial RNA splicing
